One subsystem of phaeogem Pelvetia canaliculata, a genome-scale metabolic model of Pelvetia canaliculata: 8 reactions and 41 genes.

reaction | equation | compartment | EC | gene rule | PMID
2-Phospho-D-glycerate hydro-lyase | 2-phospho-D-glycerate <-> phosphoenolpyruvate + H2O | cytosol | - | (P_canaliculata_contig17_8516_1) or (P_canaliculata_contig6778_20213_1) | -
ATP:pyruvate O2-phosphotransferase | H+ + phosphoenolpyruvate + ADP -> pyruvate + ATP | cytosol | - | (P_canaliculata_contig2138_10595_1) or (P_canaliculata_contig114363_1843_1) or (P_canaliculata_contig28343_13024_1) or (P_canaliculata_contig11070_1409_1) or (P_canaliculata_contig114363_1843_1 and P_canaliculata_contig12397_3130_1) or (P_canaliculata_contig40315_15857_1) or (P_canaliculata_contig1101_1326_1) | -
ATP:pyruvate,water phosphotransferase | H2O + pyruvate + ATP <-> 2 H+ + phosphate + phosphoenolpyruvate + AMP | cytosol | - | P_canaliculata_contig102823_420_1 | -
2-Phospho-D-glycerate 2,3-phosphomutase | 2-phospho-D-glycerate <-> 3-phospho-D-glycerate | cytosol | - | (P_canaliculata_contig51303_17916_1) or (P_canaliculata_contig7587_21188_1) or (P_canaliculata_contig8630_22472_1) or (P_canaliculata_contig20463_10250_1) or (P_canaliculata_contig14814_6094_1) or (P_canaliculata_contig31072_13787_1) or (P_canaliculata_contig363_15007_1) or (P_canaliculata_contig19867_9956_1) | -
1,6-Diphosphofructose aldolase | β-D-fructofuranose 1,6-bisphosphate <-> D-glyceraldehyde 3-phosphate + glycerone phosphate | cytosol | - | (P_canaliculata_contig7855_21540_1) or (P_canaliculata_contig517_17991_1) or (P_canaliculata_contig708_20587_1) or (P_canaliculata_contig16258_7690_1) or (P_canaliculata_contig16885_8381_1) or (P_canaliculata_contig12197_2893_1) or (P_canaliculata_contig40363_15865_1) or (P_canaliculata_contig671_20138_1) or (P_canaliculata_contig15617_6999_1) or (P_canaliculata_contig815_21917_1 and P_canaliculata_contig12197_2893_1) or (P_canaliculata_contig125164_3284_1 and P_canaliculata_contig7855_21540_1) or (P_canaliculata_contig125164_3284_1) or (P_canaliculata_contig7956_21638_1) | -
D-Glyceraldehyde-3-phosphate ketol-isomerase | D-glyceraldehyde 3-phosphate <-> glycerone phosphate | cytosol | - | (P_canaliculata_contig7422_21010_1) or (P_canaliculata_contig36552_15078_1 and P_canaliculata_contig32_14002_1 and P_canaliculata_contig58367_18956_1) or (P_canaliculata_contig9239_23225_1) or (P_canaliculata_contig136643_4707_1) or (P_canaliculata_contig12905_3768_1) | -
beta-D-Glucose 6-phosphate ketol-isomerase | α-D-glucose 6-phosphate <-> β-D-fructofuranose 6-phosphate | cytosol | - | (P_canaliculata_contig14550_5783_1) or (P_canaliculata_contig212_10534_1) or (P_canaliculata_contig112342_1594_1) | -
ADP:D-glucose 6-phosphotransferase | D-glucopyranose + ADP -> D-glucopyranose 6-phosphate + AMP + H+ | cytosol | - | P_canaliculata_contig1286_3701_1 | -

Subsystem: glycolysis V (Pyrococcus)